Organism: Trichophyton tonsurans CBS 112818. Proteins placed by automatic annotation (unreviewed entries).

Sub-pathway: dUMP from dCTP (dUTP route)
Step 2 of 2: dUTP diphosphatase (EC 3.6.1.23). Genes: TESG_07477 (F2S9A6)
  dUTP + H2O = dUMP + diphosphate + H(+) [RHEA:10248]

Pathway: dUMP biosynthesis (pyrimidine metabolism) in Trichophyton tonsurans CBS 112818.
